L-phenylalanine biosynthesis in Corynebacterium tuscaniense

Class: Amino-acid biosynthesis. Proteins placed by automatic annotation (unreviewed entries).

Sub-pathway: phenylpyruvate from prephenate
Step 1 of 1: prephenate dehydratase (EC 4.2.1.51). Genes: pheA (CJ203_09845, A0A2N6T2X4)
  prephenate + H(+) = 3-phenylpyruvate + CO2 + H2O [RHEA:21648]
